Benzoate degradation in unclassified Eggerthella (metagenomic species pangenome msp_1131)
Subsystem of Gut microbiome atlas model msp_1131, a genome-scale metabolic model of unclassified Eggerthella (metagenomic species pangenome msp_1131). It holds 4 reactions.
The model file names no subsystems; reactions are grouped by the subsystem or pathway that their identifiers have in BiGG, VMH, KEGG or MetaCyc, so a group may be only a fragment of its pathway.

1. (S)-3-Hydroxybutanoyl-CoA:NADP+ oxidoreductase, EC 1.1.1.157
   NADPH + H+ + Acetoacetyl-CoA => NADP + (S)-3-Hydroxybutyryl-CoA  (cytosol)

2. Glutaconyl-1-CoA carboxy-lyase, EC 4.1.1.70
   H+ + Glutaconyl-1-CoA => CO2 + Crotonyl-CoA  (cytosol)

3. 4-Carboxymuconolactone carboxy-lyase, EC 4.1.1.44
   H+ + 4-Carboxymuconolactone <=> CO2 + 3-oxoadipate-enol-lactone  (cytosol)

4. 4-Carboxymethylbut-3-en-4-olide enol-lactonohydrolase, EC 3.1.1.24
   H2O + 3-oxoadipate-enol-lactone => H+ + 3-Oxoadipate  (cytosol)